Pleural mesothelioma
Organism: Bos taurus. WikiPathways WP5087.
This pathway was inferred from Homo sapiens pathway WP5087.gpml (WP5087_r20260827113600) with a 96.0% conversion rate.
Classified as: malignant pleural mesothelioma; mesothelial cell; altered autophagy pathway; mesothelial cell of pleura; disease pathway

Pleural mesothelioma (PM) is a rare type of cancer affecting the mesothelial cells of the lungs. 80% of the patients have been exposed to asbestos before being diagnosed, but only 5% of the people exposed to asbestos develop mesothelioma.  
Through a literature study and community workshop, several pathways have been identified to contribute to the development of the disease, which are captured in this PM pathway. Frequently mutated genes are highlighted in bold, where red nodes indicate tumor suppressor genes, and yellow indicates oncogenes. 
This pathway has been published in Frontiers in Oncology. 

Protein phosphorylation sites were added based on information from PhosphoSitePlus (R).

How the pathway is wired:
- (COL4A1, COL4A2, COL4A3, COL4A4, COL4A5, COL4A6) leads to (COL4A1, COL4A2, COL4A3, COL4A4, COL4A5, COL4A6) (dashed line)
- (COL4A1, COL4A2, COL4A3, COL4A4, COL4A5, COL4A6) binds (ITGB1, ITGA1, ITGA2, ITGA3, ITGA4, ITGAV, ITGA6, ITGB2, ITGB3, ITGB4)
- FN1 leads to FN1 (dashed line)
- FN1 binds (ITGB1, ITGA1, ITGA2, ITGA3, ITGA4, ITGAV, ITGA6, ITGB2, ITGB3, ITGB4)
- Ca²⁺ [endoplasmic reticulum] leads to Ca²⁺
- Ca²⁺ leads to Ca²⁺ [mitochondria]
- Ca²⁺ [mitochondria] leads to [TCA cycle] [mitochondria]
- Ca²⁺ [mitochondria] leads to CYCS [mitochondria] (PMID 28614305)
- CYCS [mitochondria] leads to CYCS
- CYCS leads to [Apoptosis]
- PDK1 leads to (AKT1, AKT3, AKT2)
- PDK1 leads to (RPS6KB1, RPS6KB2) (dashed line)
- (AKT1, AKT3, AKT2) inhibits FOXO1
- (AKT1, AKT3, AKT2) leads to [PI3K-Akt signaling pathway]
- (AKT1, AKT3, AKT2) leads to MDM2 (PMID 26358421)
- (AKT1, AKT3, AKT2) leads to NFKB1 (PMID 26078352)
- (AKT1, AKT3, AKT2) inhibits (TSC1, TSC2)
- (AKT1, AKT3, AKT2) inhibits CDKN1A [nucleus] (PMID 27282309)
- FOXO1 leads to Cell growth
- MDM2 inhibits CDKN1A (PMID 26358421)
- MDM2 leads to (AKT1, AKT3, AKT2) (PMID 26358421)
- MDM2 leads to MDM2 [nucleus] (dashed line; PMID 26358421)
- CDKN1A leads to Growth arrest (PMID 26358421)
- MDM2 [nucleus] inhibits TP53 [nucleus] (PMID 26358421, 27282309)
- MDM2 [nucleus] leads to HIF1A [nucleus] (PMID 26358421)
- TP53 [nucleus] -> (BBC3, WDR5, CDKN1A, BAX) (transcription/translation) (PMID 26358421)
- TP53 [nucleus] inhibits (BCL2, MCL1) (PMID 26358421)
- TP53 [nucleus] leads to MDM2 [nucleus] (PMID 27282309)
- TP53 [nucleus] leads to CDKN1A [nucleus] (PMID 27282309)
- (BBC3, WDR5, CDKN1A, BAX) leads to [Apoptosis] (PMID 26358421)
- (BCL2, MCL1) inhibits mitochondria (PMID 26358421)
- mitochondria leads to [Apoptosis] (PMID 26358421)
- CDKN1A [nucleus] inhibits CCNE1 [nucleus] (PMID 27282309)
- CDKN1A [nucleus] inhibits CCND1 [nucleus] (PMID 27282309)
- (TSC1, TSC2) leads to RHEB
- RHEB leads to AKT1S1:TELO2:TTI1:MLST8:DEPTOR:MTOR:RPTOR complex
- AKT1S1:TELO2:TTI1:MLST8:DEPTOR:MTOR:RPTOR complex leads to (RPS6KB1, RPS6KB2)
- AKT1S1:TELO2:TTI1:MLST8:DEPTOR:MTOR:RPTOR complex leads to EIF4EBP1 [nucleus]
- (RPS6KB1, RPS6KB2) leads to RPS6 [nucleus]
- (RPS6KB1, RPS6KB2) leads to EIF4B [nucleus]
- EIF4EBP1 [nucleus] leads to EIF4G1 [nucleus]
- EIF4G1 [nucleus] leads to Transcription [nucleus]
- (LAMA1, LAMC1, LAMA2, LAMA3, LAMA4, LAMA5, LAMB1, LAMB2, LAMB3, LAMC2, LAMC3) leads to (LAMA1, LAMC1, LAMA2, LAMA3, LAMA4, LAMA5, LAMB1, LAMB2, LAMB3, LAMC2, LAMC3) (dashed line)
- (LAMA1, LAMC1, LAMA2, LAMA3, LAMA4, LAMA5, LAMB1, LAMB2, LAMB3, LAMC2, LAMC3) binds (ITGB1, ITGA1, ITGA2, ITGA3, ITGA4, ITGAV, ITGA6, ITGB2, ITGB3, ITGB4)
- DNA-damage [nucleus] leads to ATM [nucleus] (PMID 27282309)
- DNA-damage [nucleus] leads to TP53 [nucleus] (PMID 27282309)
- ATM [nucleus] leads to BAP1 [nucleus] (PMID 27282309, 33462414)
- ATM [nucleus] leads to TP53 [nucleus] (PMID 27282309)
- ATM [nucleus] inhibits MDM2 [nucleus] (PMID 27282309)
- BAP1 [nucleus] leads to ITPR3 [endoplasmic reticulum] (Stabilisation of ITPR3 through deubiquitination; PMID 31283845, 28614305, 34226685, 33462414)
- BAP1 [nucleus] leads to MCL1 [nucleus]
- BAP1 [nucleus] leads to BCL2 [nucleus] (PMID 33462414)
- BAP1 [nucleus] leads to BARD1 [nucleus] (PMID 27282309, 34226685, 23550303)
- BAP1 [nucleus] inhibits (DDIT3, ATF3) (PMID 33462414)
- BAP1 [nucleus] binds ASXL1 [nucleus] (PMID 23550303)
- BAP1 [nucleus] leads to [Histone modifications] [nucleus] (PMID 34226685)
- BAP1 [nucleus] leads to KDM6A [nucleus]
- BAP1 [nucleus] leads to KMT2C [nucleus] (PMID 33462414)
- BAP1 [nucleus] leads to HCFC1 [nucleus] (PMID 21484256, 33462414)
- BAP1 [nucleus] binds YY1:HCFC1 complex (PMID 23550303, 33462414)
- BAP1 [nucleus] binds OGT:HCFC1 complex (PMID 23550303, 33462414)
- BARD1 [nucleus] leads to BARD1:BRCA1 complex (promoted by BRCA1 [nucleus])
- BARD1:BRCA1 complex leads to [DNA repair] [nucleus]
- (DDIT3, ATF3) leads to [Unfolded protein response] [nucleus]
- ASXL1 [nucleus] leads to [Histone modifications] [nucleus] (PMID 23550303)
- KDM6A [nucleus] leads to [Histone modifications] [nucleus]
- KMT2C [nucleus] leads to [Histone modifications] [nucleus] (PMID 33462414)
- HCFC1 [nucleus] stimulates E2F1 [nucleus] (PMID 21484256)
- E2F1 [nucleus] leads to [Cell cycle] [nucleus] (PMID 27282309)
- YY1:HCFC1 complex stimulates E2F1 [nucleus] (PMID 33462414)
- OGT:HCFC1 complex leads to PPARGC1A [nucleus] (PMID 23550303)
- OGT:HCFC1 complex stimulates E2F1 [nucleus] (PMID 33462414)
- PPARGC1A [nucleus] leads to [Gluconeogenesis] [nucleus] (PMID 23550303)
- (SETD2, SETD5, SETDB1) leads to [Histone modifications] [nucleus] (PMID 31283845)
- HMGB1 [nucleus] leads to HMGB1 (dashed line)
- HMGB1 [nucleus] leads to HMGB1 [nucleus] (dashed line)
- HMGB1 leads to AGER
- AGER inhibits AKT1S1:TELO2:TTI1:MLST8:DEPTOR:MTOR:RPTOR complex
- AKT1S1:TELO2:TTI1:MLST8:DEPTOR:MTOR:RPTOR complex leads to (ATG13, ULK1, RB1CC1)
- (ATG13, ULK1, RB1CC1) leads to BECN1
- BECN1 leads to [Autophagy]
- HMGB1 [nucleus] leads to BECN1
- (EFNA1, FGF1, FGF11, FGF10, EFNA2, EGF, FGF12, CSF1, ANGPT4, ANGPT2, ANGPT1, VEGFA, EFNA3, EFNA4, EFNA5, FGF14, FGF5, FGF19, FGF17, FGF18, FGF2, FGF3, FGF4, FGF6, FGF7, FGF8, FGF9, VEGFD, HGF, IGF1, IGF2, INS, KITLG, FLT3LG, VEGFC, VEGFB, PDGFB, PGF, PDGFA, NGF, PDGFC, FGF21, FGF23, FGF22, PDGFD, FGF20, FGF13, NTF3, NTF4, BDNF, TGFA) binds (FGFR2, KDR, INSR, FGFR3, IGF1R, KIT, FGFR1, EPHA2, EGFR, CSF1R, FGFR4, FLT1, FLT4, NGFR, MET, PDGFRA, PDGFRB, TEK, FLT3, NTRK1, NTRK2)
- glucose leads to glucose (dashed line)
- RBBP4:SUZ12:EED:EZH2 complex leads to [Histone modifications] [nucleus] (PMID 30642555)
- MDM4 [nucleus] inhibits TP53 [nucleus]
- Tryptophan leads to Tryptophan (dashed line)
- Tryptophan is converted to Kynurenine (catalysed by IDO1)
- ULK2 inhibits AKT1S1:TELO2:TTI1:MLST8:DEPTOR:MTOR:RPTOR complex
- CUL1 [nucleus] inhibits CCNE1:CDK2 complex (PMID 27282309)
- GABPA leads to TERT [nucleus] (PMID 32768523)
- TERT [nucleus] leads to Metastasis Angiogenesis DNA methylation Genetic aberrations Cell survival & growth Replicative immortality [nucleus] (PMID 31285550)
- (MYC, MAX, MAD1L1) leads to TERT [nucleus] (PMID 31285550)
- CDKN2A [nucleus] -> p14ARF [nucleus] (transcription/translation)
- CDKN2A [nucleus] -> p16INK4A [nucleus] (transcription/translation)
- p14ARF [nucleus] inhibits MDM2 [nucleus] (PMID 27282309)
- p16INK4A [nucleus] inhibits CDK4:CCND1 complex (PMID 27282309)
- RING1:PHC1:BMI1:RNF2 complex leads to [Histone modifications] [nucleus]
- Arginine leads to Arginine (dashed line)
- NFKB1 leads to TERT [nucleus] (PMID 33232793)
- (SP1, STAT1, FABP4) leads to TERT [nucleus] (PMID 33329574)
- PTK2:SRC complex leads to (PIK3CA, PIK3CB, PIK3CD, PIK3CG) (PMID 32882916)
- PTK2:SRC complex leads to HRAS (PMID 32882916)
- HRAS leads to HRAS
- MAP2K1 leads to MAPK1 (PMID 23395095)
- MAPK1 leads to c-fos (PMID 23395095)
- MAPK1 leads to FOSL1 [nucleus] (PMID 23395095)
- FOSL1 [nucleus] leads to AP-1 dependent genes/Repair genes [nucleus] (PMID 23395095)
- (TGFB1, CXCL12, IL6, FGF2) leads to Cancer-associated fibroblasts (dashed line; PMID 31867277)
- Cancer-associated fibroblasts leads to (PDGFA, PDGFB, PDGFC, PDGFD) (PMID 31867277)
- Cancer-associated fibroblasts leads to (CCL2, TGFB1, IL6) (PMID 31867277, 34073720)
- Cancer-associated fibroblasts leads to (VEGFA, VEGFB, VEGFC, VEGFD) (PMID 31867277)
- Cancer-associated fibroblasts leads to HGF (PMID 31867277)
- Cancer-associated fibroblasts leads to CCN2 (PMID 34073720)
- (PDGFA, PDGFB, PDGFC, PDGFD) binds (PDGFRA, PDGFRB) (PMID 31867277)
- (VEGFA, VEGFB, VEGFC, VEGFD) leads to [Angiogenesis] (PMID 31867277)
- HGF binds MET (PMID 31867277)
- (CTBP1, CTBP2) inhibits (TCF7L1, TCF7, LEF1, TCF7L2, CTNNB1) (PMID 15686623)
- (TCF7L1, TCF7, LEF1, TCF7L2, CTNNB1) -> (PLAU, CCND1, JUN, CCND3, FOSL1, MYC, CCND2) (transcription/translation) (PMID 15686623)
- (PLAU, CCND1, JUN, CCND3, FOSL1, MYC, CCND2) leads to Cell growth, differentiation [nucleus]
- GTP:HRAS complex leads to RAF1 (PMID 23395095)
- RAF1 leads to (MAP2K1, MAP2K2) (PMID 23395095)
- (MAP2K1, MAP2K2) leads to (MAPK3, MAPK1) (PMID 23395095, 32882916)
- (MAPK3, MAPK1) leads to MNK; RSK (RPS6KA1, RPS6KA5, MKNK1, MKNK2, RPS6KA3, RPS6KB1, RPS6KB2)
- (MAPK3, MAPK1) leads to CCND1 [nucleus] (PMID 32882916)
- MNK; RSK (RPS6KA1, RPS6KA5, MKNK1, MKNK2, RPS6KA3, RPS6KB1, RPS6KB2) leads to Transcription [nucleus]
- (VEGFA, VEGFB, VEGFC, VEGFD) leads to (VEGFA, VEGFB, VEGFC, VEGFD) (dashed line; PMID 28740119)
- EGFR leads to (PIK3CA, PIK3CB, PIK3CD, PIK3CG)
- EGFR leads to HRAS
- EGFR leads to JAK1
- JAK1 leads to STAT1 (PMID 26078352)
- STAT1 leads to Cell survival (PMID 26078352)
- PRKAB2:PRKAB1:PRKAA2:PRKAG1:PRKAA1:PRKAG2:PRKAG3 complex inhibits YAP1:WWTR1 complex (PMID 29565815)
- YAP1:WWTR1 complex binds (TEAD1, TEAD2, TEAD3, TEAD4)
- (TEAD1, TEAD2, TEAD3, TEAD4) leads to (PLCB4, CCND1, FOXM1, CCN2) (PMID 29565815)
- (PLCB4, CCND1, FOXM1, CCN2) leads to Tumorigenesis & Proliferation [nucleus]
- VGLL4 [nucleus] inhibits (TEAD1, TEAD2, TEAD3, TEAD4) (PMID 29565815)
- (CSF1, CCL2, IL10, CCL4, CXCL5, CXCL12, TGFB1, IL34) leads to Tumor-associated macrophages (dashed line)
- Tumor-associated macrophages leads to Collagenolysis
- Tumor-associated macrophages leads to Phagocytosis
- Tumor-associated macrophages leads to (IL10, prostaglandin E2) (dashed line)
- Collagenolysis leads to Collagenolysis
- Phagocytosis leads to Phagocytosis
- (IL10, prostaglandin E2) leads to T-Lymphocytes (dashed line)
- CTNNB1 leads to (TCF7L1, TCF7, LEF1, TCF7L2, CTNNB1) (inhibited by CHD8 [nucleus], SOX17 [nucleus]; dashed line; PMID 15686623)
- CTNNB1 leads to CTNNB1 {P at Ser37, P at Ser33, P at Thr41} (catalysed by GSK3B; PMID 15686623)
- CTNNB1 {P at Ser37, P at Ser33, P at Thr41} leads to [Wnt signaling] (dashed line)
- CTNNB1 {P at Ser37, P at Ser33, P at Thr41} leads to CTNNB1 {P at Ser37, Ub, P at Thr41, P at Ser33} (PMID 15686623)
- CTNNB1 {P at Ser37, Ub, P at Thr41, P at Ser33} leads to [26S Proteasome Degradation]
- (ACTA2, ACTA1, ACTB, ACTC1, ACTG1, ACTG2) inhibits LATS1:LATS2 complex (PMID 29565815)
- LATS1:LATS2 complex inhibits YAP1:WWTR1 complex (promoted by NF2; PMID 30101371)
- LATS1:LATS2 complex leads to 2xYWHAB:YAP1:WWTR1 complex
- 2xYWHAB:YAP1:WWTR1 complex leads to Degradation (inhibited by CDK7; PMID 32882916)
- (CCL5, CD47) leads to Tumor-associated macrophages (dashed line)
- (PD-L1, LGALS9, CXCL10, CXCL5, CXCL12, TGFB1) leads to T-Lymphocytes (dashed line)
- (MINK1, TNIK, MAP4K1, MAP4K2, MAP4K4, MAP4K3) leads to LATS1:LATS2 complex
- (MINK1, TNIK, MAP4K1, MAP4K2, MAP4K4, MAP4K3) leads to STK38L:NDRG1 complex
- MST1 leads to LATS1:LATS2 complex (PMID 32882916)
- AMOT leads to SAV1:MST1:STK3 complex (dashed line)
- SAV1:MST1:STK3 complex leads to STK38L:NDRG1 complex
- SAV1:MST1:STK3 complex inhibits LIN28B (PMID 29565815)
- LIN28B inhibits let-7 RNA (PMID 29565815)
- let-7 RNA inhibits (MYC, HRAS) (PMID 29565815)
- CXXC4 inhibits (DVL3, DVL2, DVL1) (PMID 15686623)
- (DVL3, DVL2, DVL1) inhibits (GSK3B, APC, AXIN1) (PMID 15686623)
- WWC1 leads to SAV1:MST1:STK3 complex
- (CSF2, VEGFA, VEGFB, VEGFC, VEGFD, CXCL5, CXCL1, IL6, CXCL12, CSF3) leads to Myeloid-Derived Suppressor Cells (dashed line)
- Myeloid-Derived Suppressor Cells leads to (PD-L1, ROS) (dashed line)
- (PD-L1, ROS) leads to T-Lymphocytes (dashed line)
- SENP2 inhibits (DVL3, DVL2, DVL1) (PMID 15686623)
- AJUBA inhibits SAV1:MST1:STK3 complex
- CASP1 leads to IL1B
- CASP1 leads to HMGB1
- IL1B leads to IL1B (dashed line)
- IL1B leads to Other chemokines/ cytokines
- Other chemokines/ cytokines leads to Chronic inflammation, proliferation, angiogenesis, resistance to apoptosis
- Chronic inflammation, proliferation, angiogenesis, resistance to apoptosis leads to MM
- MM leads to MM (promoted by TAMs)
- HMGB1 leads to Chronic inflammation, proliferation, angiogenesis, resistance to apoptosis
- (RASSF1, RASSF4, RASSF3, RASSF2, RASSF7, RASSF6, RASSF5) leads to SAV1:MST1:STK3 complex (PMID 24607545, 28327630)
- (ROS, RNS) leads to MAP2K5 (PMID 23395095)
- (ROS, RNS) leads to NLRP3
- MAP2K5 leads to MAPK7 (PMID 23395095)
- MAPK7 leads to JUN [nucleus] (PMID 23395095)
- NLRP3 leads to IL1B
- IL1B leads to IL1B
- Chemokines, Cytokines, Pro-angiogenic factors leads to Chemokines, Cytokines, Pro-angiogenic factors (dashed line)
- Chemokines, Cytokines, Pro-angiogenic factors leads to Chronic inflammation, proliferation, angiogenesis, resistance to apoptosis
- KREMEN1 inhibits (LRP5, LRP6) (PMID 15686623)
- CD44 inhibits NF2 (PMID 30073421)
- NF2 inhibits AKT1S1:TELO2:TTI1:MLST8:DEPTOR:MTOR:RPTOR complex (PMID 27282309)
- NF2 leads to SAV1:MST1:STK3 complex
- Integrins leads to (MMP9, MMP2) (PMID 26078352)
- Integrins leads to (PDGFA, VEGFA, PIGF) (PMID 26078352)
- Integrins is converted to RNS (PMID 26078352)
- (MMP9, MMP2) leads to [Cell migration] (PMID 26078352)
- (PDGFA, VEGFA, PIGF) leads to [Angiogenesis] (PMID 26078352)
- Inflammatory cytokines, cellular stresses leads to MEKK; ASK; MLK (MAP3K5, MAP3K9, MAP3K1, MAP3K2, MAP3K3, MAP3K4, MAP3K6, MAP3K10, MAP3K11)
- Inflammatory cytokines, cellular stresses leads to [MAPK signaling pathway]
- MEKK; ASK; MLK (MAP3K5, MAP3K9, MAP3K1, MAP3K2, MAP3K3, MAP3K4, MAP3K6, MAP3K10, MAP3K11) leads to (MAP2K6, MAP2K3)
- MEKK; ASK; MLK (MAP3K5, MAP3K9, MAP3K1, MAP3K2, MAP3K3, MAP3K4, MAP3K6, MAP3K10, MAP3K11) leads to (MAP2K4, MAP2K7)
- (MAP2K6, MAP2K3) leads to MAPK14
- MAPK14 leads to (MEF2D, ATF2, STAT1, CREB1, RPS6KA5, ELK1, MAX, HMGN1, DDIT3, MYC) (dashed line)
- MAPK14 leads to MNK; MK (MKNK1, MAPKAPK2, MKNK2) (dashed line)
- (MAP2K4, MAP2K7) leads to (MAPK8, MAPK9, MAPK10)
- (MAPK8, MAPK9, MAPK10) leads to MAPKAPK2 [nucleus] (dashed line)
- (CDH5, CDH1, CDH10, CDH17, CDH9, CDH16, CDH6, CDH13, CDH20, CDH2, CDH19, CDH22, CDH8, CDH24, CDH18, CDH12, CDH7, CDH15, CDH11, CDH3, CDH4) leads to NF2
- HGF binds MET (PMID 12612292)
- MET stimulates MMP3 (PMID 12612292)
- MET stimulates MMP9 (PMID 12612292)
- AREG binds EGFR (PMID 12612292)
- EGFR stimulates MMP3 (PMID 12612292)
- EGFR stimulates MMP9 (PMID 12612292)
- (DKK2, DKK4, DKK1) inhibits (LRP5, LRP6) (PMID 15686623)
- SOST inhibits (LRP5, LRP6) (PMID 15686623)
- IGF2 binds IGF1R (PMID 12612292)
- IGF1R stimulates MMP3 (PMID 12612292)
- IGF1R stimulates MMP9 (PMID 12612292)
- IGF1 binds IGF1R (PMID 12612292)
- BTC binds EGFR (PMID 12612292)
- KITLG binds KIT (PMID 12612292)
- KIT stimulates MMP3 (PMID 12612292)
- WIF1 inhibits Frizzled Ligands (WNT3A, WNT7A, WNT11, WNT1, WNT5B, WNT2, WNT2B, WNT6, WNT5A, WNT16, WNT4, WNT3, WNT10B, WNT7B, WNT10A) (PMID 15686623)
- Frizzled Ligands (WNT3A, WNT7A, WNT11, WNT1, WNT5B, WNT2, WNT2B, WNT6, WNT5A, WNT16, WNT4, WNT3, WNT10B, WNT7B, WNT10A) leads to (FZD3, FZD8, FZD10, FZD7, SFRP4, FZD1, FZD6, FZD5, FZD9, FZD2) (inhibited by SERPINF1, (SFRP1, SFRP2, SFRP4, SFRP5); PMID 15686623)
- (FZD3, FZD8, FZD10, FZD7, SFRP4, FZD1, FZD6, FZD5, FZD9, FZD2) leads to (DVL3, DVL2, DVL1) (inhibited by YWHAB:WWTR1 complex; PMID 15686623)
- FGF1 binds (FGFR1, FGFR2, FGFR3, FGFR4) (PMID 24780002)
- (FGFR1, FGFR2, FGFR3, FGFR4) stimulates MMP3 (PMID 12612292)
- (FGFR1, FGFR2, FGFR3, FGFR4) stimulates MMP9 (PMID 12612292)
- FGF2 binds (FGFR1, FGFR2, FGFR3, FGFR4) (PMID 24780002)
- HBEGF binds EGFR (PMID 12612292)
- TGFA binds EGFR (PMID 12612292)
- Stiff and fibronectin rich ECM leads to (ITGB1, ITGA1, ITGA2, ITGA3, ITGA4, ITGAV, ITGA6)
- (ITGB1, ITGA1, ITGA2, ITGA3, ITGA4, ITGAV, ITGA6) leads to SRC [nucleus] (inhibited by (CTNNA1, CTNNA2, CTNNA3); PMID 30101371)
- (ITGB1, ITGA1, ITGA2, ITGA3, ITGA4, ITGAV, ITGA6) leads to (PAK1, PAK2, PAK3, PAK4, PAK5, PAK6) (PMID 30101371)
- (ITGB1, ITGA1, ITGA2, ITGA3, ITGA4, ITGAV, ITGA6) leads to (MAPK8, MAPK9, MAPK10) (PMID 30101371)
- SRC [nucleus] leads to YAP1:WWTR1 complex (PMID 30101371)
- (PAK1, PAK2, PAK3, PAK4, PAK5, PAK6) inhibits NF2 (PMID 30101371)
- (MAPK8, MAPK9, MAPK10) leads to LIMD1
- LIMD1 inhibits LATS1:LATS2 complex (PMID 30101371)
- NOTUM inhibits Frizzled Ligands (WNT3A, WNT7A, WNT11, WNT1, WNT5B, WNT2, WNT2B, WNT6, WNT5A, WNT16, WNT4, WNT3, WNT10B, WNT7B, WNT10A) (PMID 15686623)
- PORCN leads to Frizzled Ligands (WNT3A, WNT7A, WNT11, WNT1, WNT5B, WNT2, WNT2B, WNT6, WNT5A, WNT16, WNT4, WNT3, WNT10B, WNT7B, WNT10A) (PMID 15686623)
- EGF binds EGFR (PMID 12612292)
- CER1 inhibits Frizzled Ligands (WNT3A, WNT7A, WNT11, WNT1, WNT5B, WNT2, WNT2B, WNT6, WNT5A, WNT16, WNT4, WNT3, WNT10B, WNT7B, WNT10A) (PMID 15686623)
- PIP3 leads to (AKT1, AKT3, AKT2)
- PIP3 leads to PIP2 (inhibited by PTEN)
- PIP2 leads to PIP3 (catalysed by (PIK3CA, PIK3CB, PIK3CD, PIK3CG))
- E2F1:PRB1 complex leads to PRB1 [nucleus] (promoted by CCNE1:CDK2 complex, CDK4:CCND1 complex; PMID 27282309)
- PRB1 [nucleus] leads to E2F1:PRB1 complex (PMID 27282309)

Also drawn, without a connecting line: (BAX, BAK1); (FRAT1, FRAT2); (CSNK1B, CSNK1A1L); MCU [mitochondria]; SLC2A1; SHC1; GRB2; SOS1; BTRC; CSNK1E; MMP2; MMP14

Members (430): TCF7L1, TCF7, YWHAB, ASXL1, CCN2, TGFB1, RBBP4, MAPK8, MYC, PLCB4, KDM6A, PORCN, CSF2, SUZ12, RASSF1, DKK2, RING1, AREG, ITGB1, BARD1, ITGA1, CXCL12, PHC1, TGFA, SOST, PDGFRA, RASSF4, BTC, HCFC1, KMT2C, ACTA2, FGF2, BAG2, DDIT3, RASSF3, ITPR3, EED, IGF1, IDO1, VGLL4, CYCS, CCND1, FGF1, MCU, HGF, LAMA1, WIF1, LGALS9, VEGFA, RASSF2, EZH2, CER1, RASSF7, RAF1, ACTA1, FN1, IGF1R, ATF3, SLC3A2, COL4A1, PPARGC1A, NOTUM, DKK4, BMI1, IL6, FOXM1, DKK1, LAMC1, MDM4, SERPINF1, SPARC, ACTB, CSF1, LIMD1, RASSF6, FGFR1, SLC2A1, CCL2, IL10, CTNNA1, CD44, MET, RASSF5, LIN28B, YY1, KITLG, RNF2, HBEGF, KIT, EGFR, BRCA1, CDK4, TP53, BCL2, CDKN2A, BAX, AGER, CCNE1, HIF1A, MCL1, MMP9, CDK7, PDK1, MAP3K5, NF2, HRAS, NFKB1, MAP2K5, GRB2, TSC1, CUL1, ATM, STAT1, SP1, MAPK14, SHC1, SAV1, MAPK1, LATS1, ATG13, JAK1, CDKN1A, CDK2, SETD2, ULK2, HMGB1, MMP2, MAP2K4, E2F1, LATS2, PDGFA, BTRC, MAX, WWC1, GABPA, IL1B, FOXO1, BBC3, MST1, MAPK3, EIF4G1, JUN, NLRP3, PTK2, RHEB, MDM2, AJUBA, SETD5, RPS6KA1, MAP2K1, MAP3K9, PIGF, FOSL1, TEAD1, TSC2, CASP1, AMOT, WDR5, EIF4EBP1, SRC, BAP1, PTEN, MAPK7, MAP2K6, TERT, BECN1, BAK1, ULK1, SETDB1, MAD1L1, SOS1, FABP4, RB1CC1, MKNK1, MAPKAPK2, YAP1, WWTR1, AKT1S1, TELO2, TTI1, MLST8, DEPTOR, MTOR, PAK1, PAK2, PAK3, PAK4, PAK5, PAK6, VEGFB, VEGFC, VEGFD, PDGFB, PDGFC, PDGFD, MMP3, MMP14, EGF, FGFR2, FGFR3, FGFR4, IGF2, PDGFRB, COL4A2, COL4A3, COL4A4, COL4A5, COL4A6, LAMA2, LAMA3, LAMA4, LAMA5, LAMB1, LAMB2, LAMB3, LAMC2, LAMC3, ITGA2, ITGA3, ITGA4, ITGAV, ITGA6, ITGB2, ITGB3, ITGB4, CCL4, CXCL10, CXCL5, SLC7A5, IL34, CSF3, CDH5, CDH1, CDH10, CDH17, CDH9, CDH16, CDH6, CDH13, CDH20, CDH2, CDH19, CDH22, CDH8, CDH24, CDH18, CDH12, CDH7, CDH15, CDH11, CDH3, CDH4, PRKAB2, PRKAB1, PRKAA2, PRKAG1, PRKAA1, PRKAG2, PRKAG3, KDR, INSR, EPHA2, CSF1R, FLT1, FLT4, NGFR, TEK, FLT3, NTRK1, NTRK2, MOB1A, EFNA1, FGF11, FGF10, EFNA2, FGF12, ANGPT4, ANGPT2, ANGPT1, EFNA3, EFNA4, EFNA5, FGF14, FGF5, FGF19, FGF17, FGF18, FGF3, FGF4, FGF6, FGF7, FGF8, FGF9, INS, FLT3LG, PGF, NGF, FGF21, FGF23, FGF22, FGF20, FGF13, NTF3, NTF4, BDNF, CCL5, CD47, ACTC1, ACTG1, ACTG2, CTNNA2, CTNNA3, MOB1B, TEAD2, TEAD3, TEAD4, STK3, MAPK9, MAPK10, MINK1, TNIK, MAP4K1, MAP4K2, MAP4K4, MAP4K3, STK38L, NDRG1, FZD3, FZD8, FZD10, FZD7, SFRP4, FZD1, FZD6, FZD5, FZD9, FZD2, SFRP1, SFRP2, SFRP5, WNT3A, WNT7A, WNT11, WNT1, WNT5B, WNT2, WNT2B, WNT6, WNT5A, WNT16, WNT4, WNT3, WNT10B, WNT7B, WNT10A, ROR1, RYK, ROR2, LRP5, LRP6, KREMEN1, FRAT1, GSK3B, CSNK2B, APC, CSNK1E, CTNNB1, CSNK1B, CSNK2A1, AXIN1, CSNK2A2, FRAT2, CXXC4, SENP2, DVL3, DVL2, DVL1, LEF1, TCF7L2, CHD8, SOX17, CTBP1, CTBP2, PLAU, CCND3, CCND2, PIK3CA, PIK3CB, PIK3CD, RPS6KB1, RPS6KB2, EIF4B, RPS6, PIK3CG, AKT1, AKT3, AKT2, MAP2K2, MAP2K7, MAP2K3, MAP3K1, MAP3K2, MAP3K3, MAP3K4, MAP3K6, MAP3K10, MAP3K11, MEF2D, ATF2, CREB1, RPS6KA5, ELK1, HMGN1, MKNK2, RPS6KA3, RPTOR, CIT, TNNT1, ADAMTS1, LOC780876, UHRF1, PRSS23, KIF23, PODXL, TRAF2, LOC618377, SELE, CTHRC1, DSC3, OGT

Compounds: Ca²⁺ (CHEBI:29108), glucose (CHEBI:17234), PIP3 (CHEBI:16618), ROS (CHEBI:70982), c-fos (CHEBI:62519), GDP (CHEBI:17552), PIP2 (CHEBI:18348), RNS (Wikidata Q225595), GTP (CHEBI:37565), Arginine (CHEBI:29016), Tryptophan (CHEBI:16828), Kynurenine (CHEBI:28683), prostaglandin E2 (CHEBI:15551)

Linked pathways: Unfolded protein response; TCA cycle; Histone modifications; DNA repair; Cell cycle; Angiogenesis; Apoptosis; Wnt signaling; Autophagy; Cell migration; MAPK signaling pathway; 26S Proteasome Degradation; PI3K-Akt signaling pathway; JAK/STAT pathway; Gluconeogenesis
Diagram labels: Autophagy; Mesothelial cell; VDAC; Integrins; Legend; cytochrome c; Endoplasmic reticulum; Gene or protein; Laminins; Frequently mutated tumor suppressor gene; Frequently mutated oncogene; RTKs; Growth Factor; Cell survival; Metabolite; Pathway; LAT1; polycomb repressive complex 2 (PRC2); PI3K; Increased protein synthesis + Cell growth; Prognostic markers; polycomb repressive complex 1 (PRC1); Nucleus; AMPK; JNKs; p38; Microenvironment interactions; a-catenin; WNT pathway; Hippo-Merlin signaling; B1-integrin; Cadherins; MAPK pathway; Inflammation; Chemokines/ Cytokines etc.
Notes on components:
- [TCA cycle]: Also known as Krebs or citric acid cycle
- BAP1: The Cancer Genome Atlas Data Portal entry for BAP1: https://portal.gdc.cancer.gov/genes/ENSG00000163930
- BAP1: Onco KnowledgeBase entry for BAP1: https://www.oncokb.org/gene/BAP1
- BAP1: neXtProt entry for BAP1: https://www.nextprot.org/entry/NX_Q92560/
Literature for components:
- MYC: PMID 27507853
- FN1: PMID 31867277, 9378538
- MDM4: PMID 29371938
- SLC2A1: PMID 31867277
- CDKN2A: PMID 12589646
- ULK2: PMID 31283845
- LATS2: PMID 31283845, 27300434
- BAP1: PMID 31283845, 27282309
- TERT: PMID 23975423, 32317288
- NF2: PMID 27300434
- MMP2: PMID 12771921
- MMP9: PMID 12771921
- MMP14: PMID 19753302
- COL4A3: PMID 31867277, 9378538
- FN1: PMID 31867277
- COL4A3: PMID 31867277
- RPTOR: PMID 27507853
References:
- Pirker C et al. (2020) Telomerase Reverse Transcriptase Promoter Mutations Identify a Genomically Defined and Highly Aggressive Human Pleural Mesothelioma Subgroup. Clin Cancer Res. PMID 32317288
- Klominek J et al. (1997) Differential motile response of human malignant mesothelioma cells to fibronectin, laminin and collagen type IV: the role of beta1 integrins. Int J Cancer. PMID 9378538
- Bononi A et al. (2017) BAP1 regulates IP3R3-mediated Ca2+ flux to mitochondria suppressing cell transformation. Nature. PMID 28614305
- Masclef L et al. (2021) Roles and mechanisms of BAP1 deubiquitinase in tumor suppression. Cell Death Differ. PMID 33462414
- Yap TA et al. (2017) Novel insights into mesothelioma biology and implications for therapy. Nat Rev Cancer. PMID 28740119
- Illei PB et al. (2003) The use of CDKN2A deletion as a diagnostic marker for malignant mesothelioma in body cavity effusions. Cancer. PMID 12589646
- Hylebos M et al. (2017) Large-scale copy number analysis reveals variations in genes not previously associated with malignant pleural mesothelioma. Oncotarget. PMID 29371938
- Carbone M et al. (2013) BAP1 and cancer. Nat Rev Cancer. PMID 23550303
- Zanconato F et al. (2016) YAP/TAZ at the Roots of Cancer. Cancer Cell. PMID 27300434
- Kato S et al. (2016) Genomic Landscape of Malignant Mesotheliomas. Mol Cancer Ther. PMID 27507853
- Yuan X et al. (2020) TERT promoter mutations and GABP transcription factors in carcinogenesis: More foes than friends. Cancer Lett. PMID 32768523
- Bitra A et al. (2017) Rassf Proteins as Modulators of Mst1 Kinase Activity. Sci Rep. PMID 28327630
- Coleman SJ et al. (2014) The ins and outs of fibroblast growth factor receptor signalling. Clin Sci (Lond). PMID 24780002
- Crispi S et al. (2009) Global gene expression profiling of human pleural mesotheliomas: identification of matrix metalloproteinase 14 (MMP-14) as potential tumour target. PLoS One. PMID 19753302
- Tallet A et al. (2014) Overexpression and promoter mutation of the TERT gene in malignant pleural mesothelioma. Oncogene. PMID 23975423
- Mossman BT et al. (2013) New insights into understanding the mechanisms, pathogenesis, and management of malignant mesotheliomas. Am J Pathol. PMID 23395095
- Obacz J et al. (2021) Biological basis for novel mesothelioma therapies. Br J Cancer. PMID 34226685
- Marie-Claude Jaurand et al. (2015) Biomolecular Pathways and Malignant Pleural Mesothelioma Malignant Pleural Mesothelioma: Present Status and Future Directions. DOI 10.2174/9781681081946116010017
- Cakiroglu E et al. (2020) Genomics and Functional Genomics of Malignant Pleural Mesothelioma. Int J Mol Sci. PMID 32882916
- Dobrokhotov O et al. (2018) Mechanoregulation and pathology of YAP/TAZ via Hippo and non-Hippo mechanisms. Clin Transl Med. PMID 30101371
- Morani F et al. (2021) Identification of Overexpressed Genes in Malignant Pleural Mesothelioma. Int J Mol Sci. PMID 33800494
- Urso L et al. (2016) Critical review about MDM2 in cancer: Possible role in malignant mesothelioma and implications for treatment. Crit Rev Oncol Hematol. PMID 26358421
- Nusse R (2005) Wnt signaling in disease and in development. Cell Res. PMID 15686623
- Liu Z et al. (2003) Regulation of matrix metalloprotease activity in malignant mesothelioma cell lines by growth factors. Thorax. PMID 12612292
- Sekido Y (2018) Targeting the Hippo Pathway Is a New Potential Therapeutic Modality for Malignant Mesothelioma. Cancers (Basel). PMID 29565815
- Volodko N et al. (2014) RASSF tumor suppressor gene family: biological functions and regulation. FEBS Lett. PMID 24607545
- Yuan X et al. (2019) Mechanisms underlying the activation of TERT transcription and telomerase activity in human cancer: old actors and new players. Oncogene. PMID 31285550
- Chapel DB et al. (2019) Molecular pathways and diagnosis in malignant mesothelioma: A review of the 14th International Conference of the International Mesothelioma Interest Group. Lung Cancer. PMID 30642555
- Dratwa M et al. (2020) TERT-Regulation and Roles in Cancer Formation. Front Immunol. PMID 33329574
- Liu XL et al. (2018) The hippo pathway provides novel insights into lung cancer and mesothelioma treatment. J Cancer Res Clin Oncol. PMID 30073421
- Napoli F et al. (2021) Pathological Characterization of Tumor Immune Microenvironment (TIME) in Malignant Pleural Mesothelioma. Cancers (Basel). PMID 34073720
- Chu GJ et al. (2019) The Immune Microenvironment in Mesothelioma: Mechanisms of Resistance to Immunotherapy. Front Oncol. PMID 31867277
- Hylebos M et al. (2016) The Genetic Landscape of Malignant Pleural Mesothelioma: Results from Massively Parallel Sequencing. J Thorac Oncol. PMID 27282309
- Benedetti S et al. (2015) Reactive oxygen species a double-edged sword for mesothelioma. Oncotarget. PMID 26078352
- Whitson BA et al. (2006) Molecular pathways in malignant pleural mesothelioma. Cancer Lett. PMID 16216411
- Edwards JG et al. (2003) Matrix metalloproteinases 2 and 9 (gelatinases A and B) expression in malignant mesothelioma and benign pleura. Br J Cancer. PMID 12771921
- Eletr ZM et al. (2011) An emerging model for BAP1's role in regulating cell cycle progression. Cell Biochem Biophys. PMID 21484256
- Ghareghomi S et al. (2021) Fundamental insights into the interaction between telomerase/TERT and intracellular signaling pathways. Biochimie. PMID 33232793
- Carbone M et al. (2019) Mesothelioma: Scientific clues for prevention, diagnosis, and therapy. CA Cancer J Clin. PMID 31283845